Organism: Nesterenkonia natronophila. Proteins placed by automatic annotation (unreviewed entries).

Sub-pathway: L-homocysteine from S-adenosyl-L-homocysteine
Step 1 of 1: adenosylhomocysteinase (EC 3.13.2.1). Genes: ahcY (D3250_08305, A0A3A4F2K9)
  S-adenosyl-L-homocysteine + H2O = L-homocysteine + adenosine [RHEA:21708]

Pathway: L-homocysteine biosynthesis (amino-acid biosynthesis) in Nesterenkonia natronophila.
